Glycolysis in Pelobacter propionicus DSM 2379

Class: Carbohydrate degradation. Proteins placed by automatic annotation (unreviewed entries).

Sub-pathway: D-glyceraldehyde 3-phosphate and glycerone phosphate from D-glucose
Step 2 of 4: glucose-6-phosphate isomerase (EC 5.3.1.9). Genes: pgi (Ppro_1372, A1ANR8)
  alpha-D-glucose 6-phosphate = beta-D-fructose 6-phosphate [RHEA:11816]
Step 3 of 4: 6-phosphofructokinase (EC 2.7.1.11); diphosphate--fructose-6-phosphate 1-phosphotransferase (EC 2.7.1.90). Genes: pfkA (Ppro_1644, A1API8)
  beta-D-fructose 6-phosphate + ATP = beta-D-fructose 1,6-bisphosphate + ADP + H(+) [RHEA:16109]
  beta-D-fructose 6-phosphate + diphosphate = beta-D-fructose 1,6-bisphosphate + phosphate + H(+) [RHEA:13613]
Step 4 of 4: fructose-bisphosphate aldolase (EC 4.1.2.13). Genes: Ppro_1853 (A1AQ45)
  beta-D-fructose 1,6-bisphosphate = D-glyceraldehyde 3-phosphate + dihydroxyacetone phosphate [RHEA:14729]

Sub-pathway: pyruvate from D-glyceraldehyde 3-phosphate
Step 3 of 5: phosphoglycerate mutase (2,3-diphosphoglycerate-dependent) (EC 5.4.2.11); phosphoglycerate mutase (2,3-diphosphoglycerate-independent) (EC 5.4.2.12). Genes: gpmI (Ppro_3611, A1AV32)
  (2R)-2-phosphoglycerate = (2R)-3-phosphoglycerate [RHEA:15901]
Step 5 of 5: pyruvate kinase (EC 2.7.1.40). Genes: Ppro_1852 (A1AQ44)
  pyruvate + ATP = phosphoenolpyruvate + ADP + H(+) [RHEA:18157]
